Organism: Malus domestica
Source: MapMan bin assignment (PLAZA 5.0)

Genes assigned to this bin (2):
- MD09G1202900
- MD17G1184000

MapMan bin: RNA biosynthesis > RNA polymerase II-dependent transcription > transcription elongation > PAF1C transcription initiation and elongation complex > component ELF7/PAF1
Identifier: 15.3.5.1.1
Parent bin: RNA biosynthesis > RNA polymerase II-dependent transcription > transcription elongation > PAF1C transcription initiation and elongation complex
